Tetrahydrobiopterin metabolism in Bacillus pseudomycoides 219298
Subsystem of AGORA2 Bacillus pseudomycoides 219298, a genome-scale metabolic model of Bacillus pseudomycoides 219298, version 2.01. It holds 4 reactions and 5 genes.

reaction | equation | compartment | EC | gene rule | PMID
GTP Cyclohydrolase I | GTP + H2O -> 7,8-dihydroneopterin 3-triphosphate(4-) + Formate + H+ | cytosol | 3.5.4.16 | Bacillus_pseudomycoides_219298__.RAST.CDS.825 or Bacillus_pseudomycoides_219298__.RAST.CDS.4224 | -
Tetrahydrobiopterin-4A-Carbinolamine Dehydratase | 4a-hydroxytetrahydrobiopterin -> 6,7-dihydrobiopterin + H2O | cytosol | - | Bacillus_pseudomycoides_219298__.RAST.CDS.1526 | -
6, 7-Dihydropteridine Reductase | 6,7-dihydrobiopterin + H+ + NADH -> NAD+ + 5,6,7,8-tetrahydrobiopterin | cytosol | 1.5.1.34 | Bacillus_pseudomycoides_219298__.RAST.CDS.93 or Bacillus_pseudomycoides_219298__.RAST.CDS.1902 | -
NADPH:6, 7-Dihydropteridine Oxidoreductase Ec:1.5.1.34 | 6,7-dihydrobiopterin + H+ + NADPH -> NADP+ + 5,6,7,8-tetrahydrobiopterin | cytosol | - | Bacillus_pseudomycoides_219298__.RAST.CDS.1902 or Bacillus_pseudomycoides_219298__.RAST.CDS.93 | -